IMP biosynthesis via salvage pathway in Imshaugia aleurites

Class: Purine metabolism. Proteins placed by automatic annotation (unreviewed entries).

Other members. Genes: AMD1 (IMSHALPRED_004847, A0A8H3F910)
